# RNA processing > mRNA silencing > transacting siRNA pathway > DRB4-DRB7.1 dsRNA-binding regulator complex > component DRB4

Organism: Oryza brachyantha
Source: MapMan bin assignment (PLAZA 5.0)

Genes assigned to this bin (1):
- LOC102714136 (double-stranded RNA-binding protein 1-like)

Identifier: 16.9.1.4.1
Parent bin: RNA processing > mRNA silencing > transacting siRNA pathway > DRB4-DRB7.1 dsRNA-binding regulator complex
